Pentose and glucuronate interconversions in Morganella morganii FDAARGOS 63
Subsystem of AGORA2 Morganella morganii FDAARGOS 63, a genome-scale metabolic model of Morganella morganii FDAARGOS 63, version 2.01. It holds 6 reactions and 5 genes.
Reactions are grouped by the subsystem they have in other AGORA2 strains.

- D-ribulose 5-phosphate(2-) ⇌ D-Arabinose 5-phosphate in the cytoplasm. arabinose-5-phosphate isomerase (EC 5.3.1.13), encoded by Morganella_morganii_FDAARGOS_63__.RAST.CDS.326. MetaNetX MNXR300.
- D-glucuronate ⇌ D-Fructuronate in the cytoplasm. glucuronate isomerase (D-glucuronate) (EC 5.3.1.12), encoded by Morganella_morganii_FDAARGOS_63__.RAST.CDS.929. MetaNetX MNXR2849.
- D-Mannonate + NAD+ ⇌ D-Fructuronate + H+ + NADH in the cytoplasm. Mannonate oxidoreductase (EC 1.1.1.57), encoded by Morganella_morganii_FDAARGOS_63__.RAST.CDS.930. MetaNetX MNXR3421.
- D-Galacturonate ⇌ D-Tagaturonate in the cytoplasm. glucuronate isomerase (D-galacturonate) (EC 5.3.1.12), encoded by Morganella_morganii_FDAARGOS_63__.RAST.CDS.929. MetaNetX MNXR84894.
- D-Mannonate → 2-Dehydro-3-deoxy-D-gluconate + H2O in the cytoplasm. D-mannonate hydrolyase (EC 4.2.1.8), encoded by Morganella_morganii_FDAARGOS_63__.RAST.CDS.931. MetaNetX MNXR3617.
- 2-Dehydro-3-deoxy-D-gluconate + ATP → 2-Dehydro-3-deoxy-D-gluconate 6-phosphate + ADP + H+ in the cytoplasm. 2-dehydro-3-deoxygluconokinase (EC 2.7.1.178, 2.7.1.45), encoded by Morganella_morganii_FDAARGOS_63__.RAST.CDS.928.

Genes: Morganella_morganii_FDAARGOS_63__.RAST.CDS.326, Morganella_morganii_FDAARGOS_63__.RAST.CDS.928, Morganella_morganii_FDAARGOS_63__.RAST.CDS.929, Morganella_morganii_FDAARGOS_63__.RAST.CDS.930, Morganella_morganii_FDAARGOS_63__.RAST.CDS.931